A KEGG organism pathway
Organism: Balearica regulorum gibbericeps (East African grey crowned-crane) (Eukaryotes > Animals > Birds > other Neoaves)
Derived from the reference map by orthology, which does not show that the pathway is active here.
Only part of this genome's gene assignments is listed here.

[Interactions and regulation (reference wiring, genes placed by orthology)]
Calcium cation binds GUCA1C group (GUCA1C, GUCA1B, GUCA1A, 104642590 [GUCA1]).
Calcium cation binds CALML4 group (CALML4, CALM1, CALM2, 104641868 [CALM]).
CALML4 group inhibits CNGA1/CNGB1.
3',5'-Cyclic GMP binds CNGA1/CNGB1.
RGS9 inhibits GNB1.
GNB1 activates PDE6B.
Magnesium cation binds GUCA1C group.
3',5'-Cyclic GMP dissociates from CNGA1/CNGB1.

[Genes]
GRK7 (104641647): G protein-coupled receptor kinase 7 [K00909; EC 2.7.11.14]
CALML4 (104633175): calmodulin-like protein 4 [K02183]
CALM1 (104633995): LOW QUALITY PROTEIN: calmodulin-A-like [K02183]
CALM2 (104640168): calmodulin [K02183]
104641868: calmodulin, striated muscle [K02183]
GNB1 (104643839): guanine nucleotide-binding protein G(I)/G(S)/G(T) subunit beta-1 [K04536]
CNGA1 (104631497): LOW QUALITY PROTEIN: cGMP-gated cation channel alpha-1 [K04948]
CNGB1 (104638562): cyclic nucleotide-gated cation channel beta-1 [K04952]
GUCA1C (104634082): guanylate cyclase activator 1 [K08328]
GUCA1B (104640796): guanylate cyclase activator 1 [K08328]
104642590: guanylate cyclase activator 1 [K08328]
GUCA1A (104643957): guanylate cyclase activator 1 [K08328]
SLC24A1 (104637532): solute carrier family 24 (sodium/potassium/calcium exchanger), member 1 [K13749]
PDE6B (104640931): rod cGMP-specific 3',5'-cyclic phosphodiesterase subunit beta [K13756; EC 3.1.4.35]
RGS9 (104630154): regulator of G-protein signaling 9 [K13765]
SAG (104636528): S-arrestin [K19627]

The pathway described above: Phototransduction - Balearica regulorum gibbericeps (East African grey crowned-crane)
KEGG pathway breg04744
Class: Organismal Systems > Sensory system
